Pentose phosphate pathway in Bacteroides faecis ERR1203949
Subsystem of AGORA2 Bacteroides faecis ERR1203949, a genome-scale metabolic model of Bacteroides faecis ERR1203949, version 2.01. It holds 20 reactions and 22 genes.

reaction | equation | compartment | EC | gene rule | PMID
DRBK: Deoxyribokinase | ATP + 2-deoxy-D-ribose → 2-deoxy-D-ribose 5-phosphate(2-) + ADP + H+ | cytosol | 2.7.1.15 | ERR1203949.contigs.RAST.CDS.1906 or ERR1203949.contigs.RAST.CDS.1907 or ERR1203949.contigs.RAST.CDS.1912 | -
DRPAr: 2-Deoxy-D-ribose-5-phosphate acetaldehyde-lyase | 2-deoxy-D-ribose 5-phosphate(2-) ⇌ Acetaldehyde + Glyceraldehyde 3-phosphate | cytosol | 4.1.2.4 | ERR1203949.contigs.RAST.CDS.3102 or ERR1203949.contigs.RAST.CDS.3687 | -
EDA_R: 2-dehydro-3-deoxy-D-gluconate-6-phosphate | 2-Dehydro-3-deoxy-D-gluconate 6-phosphate ⇌ Glyceraldehyde 3-phosphate + Pyruvate | cytosol | 4.1.2.14 | ERR1203949.contigs.RAST.CDS.4699 and ERR1203949.contigs.RAST.CDS.4699 | -
TALA: Transaldolase | Glyceraldehyde 3-phosphate + Sedoheptulose 7-phosphate ⇌ D-Erythrose 4-phosphate + D-Fructose 6-phosphate | cytosol | 2.2.1.2 | ERR1203949.contigs.RAST.CDS.4448 | -
FBA3: Sedoheptulose 1,7-bisphosphate D-glyceraldehyde-3-phosphate-lyase | Sedoheptulose 1,7-bisphosphate ⇌ Dihydroxyacetone phosphate + D-Erythrose 4-phosphate | cytosol | 4.1.2.13 | ERR1203949.contigs.RAST.CDS.4483 or ERR1203949.contigs.RAST.CDS.4449 | -
TKT2: Transketolase | D-Erythrose 4-phosphate + D-xylulose 5-phosphate(2-) ⇌ D-Fructose 6-phosphate + Glyceraldehyde 3-phosphate | cytosol | 2.2.1.1 | ERR1203949.contigs.RAST.CDS.2217 | -
TKT1: Transketolase | alpha-D-Ribose 5-phosphate + D-xylulose 5-phosphate(2-) ⇌ Glyceraldehyde 3-phosphate + Sedoheptulose 7-phosphate | cytosol | 2.2.1.1 | ERR1203949.contigs.RAST.CDS.2217 | -
PFK_3: ATPSedoheptulose 7-phosphate 1-phosphotransferase | ATP + Sedoheptulose 7-phosphate → ADP + H+ + Sedoheptulose 1,7-bisphosphate | cytosol | 2.7.1.11 | ERR1203949.contigs.RAST.CDS.3340 or ERR1203949.contigs.RAST.CDS.1038 | -
G6PBDH: beta-D-Glucose-6-phosphateNADP+ 1-oxoreductase | beta-D-glucose 6-phosphate + NADP+ ⇌ 6-phospho-D-glucono-1,5-lactone + H+ + NADPH | cytosol | 1.1.1.49 | ERR1203949.contigs.RAST.CDS.5072 | -
PGL: 6-Phosphogluconolactonase | 6-phospho-D-glucono-1,5-lactone + H2O → 6-Phospho-D-gluconate + H+ | cytosol | 3.1.1.31 | ERR1203949.contigs.RAST.CDS.5071 | -
GND: Phosphogluconate Dehydrogenase | 6-Phospho-D-gluconate + NADP+ → CO2 + NADPH + D-ribulose 5-phosphate(2-) | cytosol | 1.1.1.351, 1.1.1.44 | ERR1203949.contigs.RAST.CDS.5074 | -
RPE: Ribulose 5-Phosphate 3-Epimerase | D-ribulose 5-phosphate(2-) ⇌ D-xylulose 5-phosphate(2-) | cytosol | 5.1.3.1 | ERR1203949.contigs.RAST.CDS.4921 | -
RPI: Ribose-5-Phosphate Isomerase | alpha-D-Ribose 5-phosphate ⇌ D-ribulose 5-phosphate(2-) | cytosol | 5.3.1.6 | ERR1203949.contigs.RAST.CDS.2114 or ERR1203949.contigs.RAST.CDS.2218 | -
GND2: phosphogluconate dehydrogenase, NAD-dependent | 6-Phospho-D-gluconate + NAD+ → CO2 + NADH + D-ribulose 5-phosphate(2-) | cytosol | - | ERR1203949.contigs.RAST.CDS.5074 | -
G6PDH2: glucose 6-phosphate dehydrogenase | D-Glucose 6-phosphate + NADP+ → 6-phospho-D-glucono-1,5-lactone + H+ + NADPH | cytosol | - | ERR1203949.contigs.RAST.CDS.5072 | -
RBK: Ribokinase | ATP + D-ribose → ADP + H+ + alpha-D-Ribose 5-phosphate | cytosol | 2.7.1.15 | ERR1203949.contigs.RAST.CDS.1912 or ERR1203949.contigs.RAST.CDS.1906 or ERR1203949.contigs.RAST.CDS.1907 | -
PRPPS: Phosphoribosylpyrophosphate Synthetase | ATP + alpha-D-Ribose 5-phosphate ⇌ AMP + H+ + 5-Phospho-alpha-D-ribose 1-diphosphate | cytosol | 2.7.6.1 | ERR1203949.contigs.RAST.CDS.2880 | -
RBK_D: D-Ribulokinase | ATP + D-ribulose → ADP + H+ + D-ribulose 5-phosphate(2-) | cytosol | 2.7.1.47 | ERR1203949.contigs.RAST.CDS.2214 | -
RBK_L1: L-ribulokinase (L-ribulose) | ATP + L-Ribulose → ADP + H+ + L-Ribulose 5-phosphate | cytosol | 2.7.1.16 | ERR1203949.contigs.RAST.CDS.2214 | -
XYLK: Xylulokinase | ATP + D-xylulose → ADP + H+ + D-xylulose 5-phosphate(2-) | cytosol | 2.7.1.17 | ERR1203949.contigs.RAST.CDS.3100 or ERR1203949.contigs.RAST.CDS.3244 | -

Genes: ERR1203949.contigs.RAST.CDS.1906, ERR1203949.contigs.RAST.CDS.1907, ERR1203949.contigs.RAST.CDS.1912, ERR1203949.contigs.RAST.CDS.3102, ERR1203949.contigs.RAST.CDS.3687, ERR1203949.contigs.RAST.CDS.4699, ERR1203949.contigs.RAST.CDS.4483, ERR1203949.contigs.RAST.CDS.4449, ERR1203949.contigs.RAST.CDS.5072, ERR1203949.contigs.RAST.CDS.5074, ERR1203949.contigs.RAST.CDS.3340, ERR1203949.contigs.RAST.CDS.1038, ERR1203949.contigs.RAST.CDS.5071, ERR1203949.contigs.RAST.CDS.2880, ERR1203949.contigs.RAST.CDS.2214, ERR1203949.contigs.RAST.CDS.4921, ERR1203949.contigs.RAST.CDS.2114, ERR1203949.contigs.RAST.CDS.2218, ERR1203949.contigs.RAST.CDS.4448, ERR1203949.contigs.RAST.CDS.2217, ERR1203949.contigs.RAST.CDS.3100, ERR1203949.contigs.RAST.CDS.3244